# Valine, leucine and isoleucine biosynthesis - Lysinibacillus sp. B2A1
KEGG pathway lyb00290
Organism: Lysinibacillus sp. B2A1 (Prokaryotes > Bacteria > Bacilli > Lysinibacillus)
Projected from a reference pathway through KEGG orthologs, so not all of it need apply to this organism.
Class: Metabolism > Amino acid metabolism

Leucine biosynthesis, 2-oxoisovalerate => 2-oxoisocaproate (module M00432, complete in this genome):
Step 1: 3-Methyl-2-oxobutanoic acid + Acetyl-CoA => alpha-Isopropylmalate. alpha-Isopropylmalate + CoA <=> Acetyl-CoA + 3-Methyl-2-oxobutanoic acid + H2O (R01213, EC 2.3.3.13). Catalysed by 2-isopropylmalate synthase: C3943_14680, C3943_24945.
Step 2: alpha-Isopropylmalate <=> (2R,3S)-3-Isopropylmalate. alpha-Isopropylmalate <=> 2-Isopropylmaleate + H2O (R03968, EC 4.2.1.33). Catalysed by 3-isopropylmalate/(R)-2-methylmalate dehydratase large subunit: leuC (C3943_14690); 3-isopropylmalate/(R)-2-methylmalate dehydratase small subunit: leuD (C3943_14695). Then: (2R,3S)-3-Isopropylmalate <=> 2-Isopropylmaleate + H2O (R04001, EC 4.2.1.33). Catalysed by 3-isopropylmalate/(R)-2-methylmalate dehydratase large subunit: leuC; 3-isopropylmalate/(R)-2-methylmalate dehydratase small subunit: leuD.
Step 3: (2R,3S)-3-Isopropylmalate => 4-Methyl-2-oxopentanoate. (2R,3S)-3-Isopropylmalate + NAD+ <=> (2S)-2-Isopropyl-3-oxosuccinate + NADH + H+ (R04426, EC 1.1.1.85). Catalysed by 3-isopropylmalate dehydrogenase: leuB (C3943_14685). Then: 4-Methyl-2-oxopentanoate + CO2 <=> (2S)-2-Isopropyl-3-oxosuccinate (R01652). Non-enzymatic.

Valine/isoleucine biosynthesis, pyruvate => valine / 2-oxobutanoate => isoleucine (module M00019, partly present):
Step 1: Pyruvate => (S)-2-Acetolactate. (S)-2-Acetolactate + CO2 <=> 2 Pyruvate (R00226, EC 2.2.1.6). Catalysed by acetolactate synthase I/II/III large subunit: ilvB (C3943_14665); acetolactate synthase I/III small subunit: C3943_14670.
Step 2: (S)-2-Acetolactate <=> 3-Hydroxy-3-methyl-2-oxobutanoic acid (R05071, EC 1.1.1.86). Catalysed by ketol-acid reductoisomerase: C3943_14675.
Step 3: 3-Hydroxy-3-methyl-2-oxobutanoic acid <=> (R)-2,3-Dihydroxy-3-methylbutanoate. (R)-2,3-Dihydroxy-3-methylbutanoate + NADP+ <=> 3-Hydroxy-3-methyl-2-oxobutanoic acid + NADPH + H+ (R04440, EC 1.1.1.86). Catalysed by ketol-acid reductoisomerase: C3943_14675.
* Alternative to steps 2-3: (S)-2-Acetolactate => (R)-2,3-Dihydroxy-3-methylbutanoate. (R)-2,3-Dihydroxy-3-methylbutanoate + NADP+ <=> (S)-2-Acetolactate + NADPH + H+ (R04439, EC 1.1.1.86). Catalysed by ketol-acid reductoisomerase: C3943_14675.
Step 4: (R)-2,3-Dihydroxy-3-methylbutanoate => 3-Methyl-2-oxobutanoic acid. (R)-2,3-Dihydroxy-3-methylbutanoate <=> 3-Methyl-2-oxobutanoic acid + H2O (R04441, EC 4.2.1.9). Catalysed by dihydroxy-acid dehydratase: ilvD (C3943_14660).
Step 5: 3-Methyl-2-oxobutanoic acid => L-Valine. Reaction R01214. No gene is listed for this step.
Step 6: New starting compound: 2-Oxobutanoate => (S)-2-Aceto-2-hydroxybutanoate. Pyruvate + 2-Oxobutanoate <=> (S)-2-Aceto-2-hydroxybutanoate + CO2 (R08648, EC 2.2.1.6). Catalysed by acetolactate synthase I/II/III large subunit: ilvB; acetolactate synthase I/III small subunit: C3943_14670.
Step 7: (S)-2-Aceto-2-hydroxybutanoate <=> (R)-3-Hydroxy-3-methyl-2-oxopentanoate (R05069, EC 1.1.1.86). Catalysed by ketol-acid reductoisomerase: C3943_14675.
Step 8: (R)-3-Hydroxy-3-methyl-2-oxopentanoate <=> (R)-2,3-Dihydroxy-3-methylpentanoate. (R)-2,3-Dihydroxy-3-methylpentanoate + NADP+ <=> (R)-3-Hydroxy-3-methyl-2-oxopentanoate + NADPH + H+ (R05068, EC 1.1.1.86). Catalysed by ketol-acid reductoisomerase: C3943_14675.
Step 9: (R)-2,3-Dihydroxy-3-methylpentanoate => (S)-3-Methyl-2-oxopentanoic acid. (R)-2,3-Dihydroxy-3-methylpentanoate <=> (S)-3-Methyl-2-oxopentanoic acid + H2O (R05070, EC 4.2.1.9). Catalysed by dihydroxy-acid dehydratase: ilvD.
Step 10: (S)-3-Methyl-2-oxopentanoic acid => L-Isoleucine. Reaction R02199. No gene is listed for this step.

Isoleucine biosynthesis, pyruvate => 2-oxobutanoate (module M00535, partly present):
Step 1: Pyruvate => (R)-2-Methylmalate. Reaction R07399. No gene is listed for this step.
Step 2: (R)-2-Methylmalate => 2-Methylmaleate. (R)-2-Methylmalate <=> 2-Methylmaleate + H2O (R03896, EC 4.2.1.35). Catalysed by 3-isopropylmalate/(R)-2-methylmalate dehydratase large subunit: leuC; 3-isopropylmalate/(R)-2-methylmalate dehydratase small subunit: leuD.
Step 3: 2-Methylmaleate => D-erythro-3-Methylmalate. 2-Methylmaleate + H2O <=> D-erythro-3-Methylmalate (R03898, EC 4.2.1.35). Catalysed by 3-isopropylmalate/(R)-2-methylmalate dehydratase large subunit: leuC; 3-isopropylmalate/(R)-2-methylmalate dehydratase small subunit: leuD.
Step 4: D-erythro-3-Methylmalate => 2-Oxobutanoate. 2-Oxobutanoate + CO2 + NADH + H+ <=> D-erythro-3-Methylmalate + NAD+ (R00994, EC 1.1.1.85). Catalysed by 3-isopropylmalate dehydrogenase: leuB.

Further reactions:
* L-Threonine => 2-Oxobutanoate. L-Threonine <=> 2-Oxobutanoate + Ammonia (R00996, EC 4.3.1.19). Catalysed by threonine dehydratase: C3943_03125.
* 3-Methyl-2-oxobutanoic acid => L-Valine. L-Valine + H2O + NAD+ <=> 3-Methyl-2-oxobutanoic acid + Ammonia + NADH + H+ (R01434, EC 1.4.1.9). Catalysed by leucine dehydrogenase: C3943_13750.
* (S)-3-Methyl-2-oxopentanoic acid => L-Isoleucine. L-Isoleucine + NAD+ + H2O <=> (S)-3-Methyl-2-oxopentanoic acid + Ammonia + NADH + H+ (R02196, EC 1.4.1.9). Catalysed by leucine dehydrogenase: C3943_13750.
* L-Leucine <=> 4-Methyl-2-oxopentanoate. L-Leucine + H2O + NAD+ <=> 4-Methyl-2-oxopentanoate + Ammonia + NADH + H+ (R01088, EC 1.4.1.9). Catalysed by leucine dehydrogenase: C3943_13750.

Modules complete in this genome:
* Leucine biosynthesis, 2-oxoisovalerate => 2-oxoisocaproate (M00432)
